Regulon: maker-scaffold01006-snap-gene-0.25 targets (part 11 of 23)
Species: Castanea mollissima
Database: PlantRegMap

Genes with the motif in their promoter, continued:
g7067, g70681, g70684, g70693, g70701, g70702, g70709, g70710, g70719, g7072, g70722, g70723, g70726, g70728, g7073, g70731, g70735, g70738, g70739, g7074, g70740, g70758, g70766, g70772, g70776,
g70779, g70780, g70781, g70782, g70786, g70790, g70798, g70801, g70812, g70827, g70828, g7083, g70833, g70838, g7084, g70844, g70845, g7085, g70852, g70864, g70873, g70877, g709, g70901, g7091,
g70914, g70919, g70951, g70952, g70955, g70956, g70957, g7096, g70963, g70976, g70991, g710, g7100, g71011, g7102, g71021, g71033, g71037, g71041, g71043, g71046, g7105, g71052, g71053, g71057,
g71059, g71062, g7107, g71070, g71081, g71082, g71086, g71088, g711, g7110, g71101, g71103, g71113, g71114, g71115, g71116, g71141, g71146, g71148, g7116, g71160, g71163, g71166, g71172, g71177,
g71178, g71191, g71192, g71199, g712, g71200, g71203, g71204, g71206, g71215, g71217, g71232, g71235, g7124, g71242, g71246, g71249, g71254, g71263, g71266, g71267, g71276, g71278, g71284, g71303,
g71304, g71307, g71308, g7131, g71313, g71318, g71322, g7133, g71347, g71357, g71363, g71373, g71388, g7139, g71393, g714, g71405, g71408, g71409, g7141, g71412, g71416, g7142, g71427, g7143,
g71435, g71442, g71446, g71448, g71453, g71466, g71470, g71472, g71480, g71485, g7149, g71496, g71497, g715, g7150, g71506, g71508, g71509, g71536, g7154, g71541, g71556, g71565, g71570, g71582,
g71588, g71595, g71600, g71602, g71603, g71619, g71642, g71643, g71648, g71650, g71653, g71661, g71666, g71694, g71695, g71698, g7170, g7171, g71725, g71728, g7173, g71730, g71735, g71737, g71749,
g71751, g71773, g7178, g71786, g71796, g718, g71802, g71811, g71812, g71815, g71826, g71827, g71835, g71839, g71844, g71859, g71862, g71874, g7188, g71886, g71896, g71898, g71905, g7191, g71920,
g71921, g71927, g71929, g71937, g71944, g71945, g71947, g71949, g71951, g7198, g71983, g7199, g71992, g72004, g72009, g72016, g72020, g72022, g72024, g72039, g72042, g72053, g72055, g72059, g7206,
g72060, g72065, g72067, g72069, g72073, g72077, g72078, g72080, g7209, g72090, g72097, g7210, g72105, g72115, g72117, g72119, g72124, g72128, g72149, g72150, g72152, g72160, g72166, g72175, g72180,
g72203, g72210, g72211, g72226, g72231, g72234, g72235, g72239, g72248, g72249, g72257, g72259, g7226, g72265, g72266, g72267, g72269, g7227, g72272, g72275, g7228, g72291, g72293, g72296, g72302,
g72313, g72340, g72359, g72373, g72375, g72376, g72377, g72378, g72401, g72412, g72415, g72419, g72445, g72448, g7245, g72459, g72464, g72469, g72472, g72475, g7248, g72495, g725, g7250, g7253,
g72561, g72562, g72563, g72566, g72585, g72589, g72590, g72591, g72593, g72594, g726, g7260, g72600, g72604, g7261, g72628, g7263, g7268, g72680, g72683, g72686, g72688, g72689, g72696, g727,
g72715, g72725, g72727, g72737, g72748, g72759, g7277, g72774, g72775, g72783, g72784, g72789, g72794, g7280, g7281, g72828, g7283, g72830, g72836, g72843, g72849, g7285, g72850, g72861, g72865,
g7287, g7288, g72887, g72892, g72897, g72900, g72910, g72913, g7292, g72920, g72928, g7293, g72938, g72943, g72946, g72950, g72953, g72958, g72962, g72971, g72982, g72987, g72992, g72994, g73,
g730, g73019, g73022, g73037, g73040, g73042, g73043, g73049, g7305, g73052, g73055, g73079, g7308, g73081, g73086, g73088, g73100, g73105, g73118, g73125, g73128, g73138, g73140, g73144, g7316,
g73163, g73164, g7317, g73178, g73179, g73188, g7319, g73191, g73204, g73208, g73218, g73244, g73246, g73249, g7325, g73255, g73259, g7326, g73260, g73262, g73264, g73266, g73274, g73276, g73280,
g73281, g73285, g73302, g73303, g73322, g73324, g73326, g7333, g73334, g73338, g7335, g7336, g73361, g73364, g73366, g73373, g73376, g73383, g73384, g73386, g7339, g73392, g73395, g73398, g73404,
g73407, g73410, g73417, g7342, g73424, g73425, g73427, g73444, g73454, g73455, g73474, g73491, g73492, g73495, g73497, g735, g73505, g73507, g73534, g73538, g7357, g73584, g73586, g73591, g73594,
g73597, g736, g73607, g73616, g73618, g73620, g73632, g73643, g73648, g73651, g73653, g73656, g73660, g73666, g73670, g73672, g73678, g7368, g73681, g7369, g73695, g73696, g73699, g73703, g73705,
g73717, g73734, g73736, g73740, g7376, g7378, g7379, g73794, g73797, g7380, g73807, g73811, g73834, g73846, g7386, g73861, g73863, g73866, g73873, g73876, g73887, g73894, g73895, g73899, g73934,
g73959, g73961, g73970, g73976, g73977, g73979, g7398, g73986, g73992, g73996, g74001, g74034, g74035, g74036, g74040, g74042, g74044, g74053, g7406, g74062, g7407, g74084, g74092, g74098, g74111,
g7413, g74131, g74136, g74144, g74148, g74155, g74167, g74170, g74178, g74188, g74190, g74215, g7422, g74226, g7423, g74230, g74231, g74239, g74243, g74244, g74247, g74254, g74257, g74259, g7426,
g74266, g74282, g74287, g7429, g74294, g74299, g74305, g74323, g74355, g74356, g74359, g74362, g7438, g74381, g74383, g74384, g74404, g74406, g74413, g74420, g74424, g74435, g74436, g74447, g7445,
g74464, g74478, g74495, g7450, g74500, g7451, g74512, g74516, g7452, g74524, g74530, g74533, g74547, g7456, g74573, g74578, g74585, g74586, g74599, g74610, g74617, g74623, g74624, g74632, g7464,
g7465, g74652, g74663, g74668, g7467, g74675, g74680, g74682, g74689, g74697, g7471, g74713, g74732, g7474, g74741, g7475, g74756, g74764, g74768, g74782, g74783, g74784, g74785, g7479, g74798,
g74800, g74812, g7482, g7483, g74848, g74884, g7489, g74895, g749, g74915, g74916, g74919, g7493, g74930, g74932, g7494, g74941, g74945, g74952, g74958, g74966, g74968, g74971, g74975, g74978,
g74986, g7499, g7500, g75007, g75008, g75011, g75026, g75029, g7504, g7505, g75059, g7506, g75064, g75086, g75088, g75104, g75125, g75129, g75132, g75142, g75152, g75157, g7517, g75173, g75184,
g75191, g752, g7520, g75213, g75214, g7522, g75237, g75251, g75252, g75260, g75263, g75265, g75271, g75278, g75293, g7532, g75323, g75327, g75328, g75335, g75338, g75339, g7535, g75361, g75362,
g7538, g75389, g7539, g75390, g75411, g75412, g7543, g75434, g75449, g7545, g75450, g75460, g75463, g75465, g7547, g75475, g75488, g75489, g75490, g75492, g75493, g75497, g755, g75502, g7551,
g75510, g75512, g75516, g75525, g75540, g75543, g75547, g75559, g75566, g75570, g7561, g75618, g75626, g75633, g75635, g75636, g7564, g75643, g75660, g7567, g75685, g75702, g75709, g75714, g75716,
g75720, g75723, g7573, g7574, g75746, g75749, g7575, g75758, g7576, g75764, g7577, g7578, g75780, g75786, g7579, g75800, g75805, g7582, g75821, g75853, g75856, g75897, g75921, g75924, g75927,
g75934, g75937, g75955, g7596, g75971, g7598, g76000, g76001, g7601, g76011, g76012, g7602, g7605, g76050, g76055, g76065, g76071, g76072, g76077, g7608, g76098, g76099, g76111, g76114, g76118,
g76126, g76127, g76142, g76145, g76158, g76163, g76164, g7618, g76183, g76188, g7619, g76205, g76216, g76228, g76244, g76269, g76270, g76274, g76282, g76306, g76322, g76335, g7634, g76341, g76351,
g76360, g76375, g7638, g76384, g76388, g7639, g76390, g7640, g76405, g76429, g76431, g76442, g76452, g7647, g7648, g7649, g76491, g76496, g76505, g7652, g76538, g7654, g76544, g76549, g76560,
g76568, g76572, g7658, g76589, g7659, g76614, g76617, g76618, g76619, g7663, g76637, g76638, g7665, g76650, g76653, g76660, g76663, g76667, g76678, g76691, g76701, g76705, g76708, g76710, g7672,
g76732, g76734, g76737, g76741, g76742, g76764, g76771, g76778, g7679, g7681, g76824, g76832, g76841, g76879, g7688, g76886, g7689, g76913, g7692, g76925, g76943, g76946, g76954, g76960, g76978,
g76983, g770, g77002, g77017, g77033, g77044, g77048, g77088, g77098, g77102, g77103, g77109, g77110, g77133, g7714, g77145, g7716, g77171, g77181, g77184, g77186, g77187, g7720, g77205, g7721,
g77216, g77227, g77240, g7726, g77296, g7731, g77310, g77311, g7733, g7734, g77366, g77370, g77386, g7739, g77390, g77392, g774, g77400, g77408, g7742, g77429, g77444, g77445, g77447, g77462,
g77496, g77498, g77499, g775, g77524, g77535, g77544, g77563, g77579, g77580, g77582, g7759, g7760, g7763, g77655, g7766, g77662, g77689, g77695, g777, g77707, g7771, g77713, g77716, g77732,
g77737, g7774, g77741, g77743, g77745, g77746, g77748, g7777, g77782, g77785, g7779, g77790, g77791, g77792, g77807, g77812, g77816, g77819, g7782, g77825, g77842, g77847, g77861, g77868, g77873,
g77874, g77877, g77886, g77889, g7789, g77894, g779, g77903, g7791, g77921, g77939, g77944, g7795, g7797, g77970, g77977, g77986, g78, g7800, g78011, g78029, g7803, g78043, g7805, g7807,
g78070, g78071, g78076, g7808, g78092, g78093, g781, g7810, g78115, g78116, g7812, g78128, g7814, g7816, g7817, g78171, g78182, g78184, g7819, g78193, g7822, g78220, g78236, g78245, g78246,
g78254, g78255, g78257, g78266, g7827, g78271, g7828, g78295, g78299, g783, g7830, g7831, g78314, g78322, g7833, g78332, g78336, g7834, g78346, g78348, g78368, g78378, g78379, g7838, g784,
g78401, g7842, g78436, g78466, g78467, g7848, g7849, g78490, g78505, g78511, g78515, g78519, g78522, g7853, g7855, g7856, g78563, g7858, g78606, g7861, g78619, g7862, g78636, g7864, g78649,
g7865, g7867, g78671, g7868, g78688, g78689, g78698, g7870, g78703, g78704, g78709, g7871, g78736, g78742, g78744, g78755, g78760, g78762, g78768, g7878, g78780, g7879, g7880, g78800, g78801,
g78820, g78821, g78823, g78824, g7883, g78851, g78852, g78865, g78893, g78894, g789, g7890, g78922, g78923, g7893, g78942, g78948, g78954, g7899, g7901, g79015, g79016, g7903, g79043, g79047,
g7905, g79088, g79122, g79134, g79146, g7915, g79150, g7916, g79176, g7918, g792, g7921, g79214, g7923, g79243, g79273, g7929, g793, g7930, g79305, g7933, g7934, g7935, g7937, g79372,
g794, g7941, g79441, g79470, g79472, g79490, g79492, g79496, g795, g7955, g79551, g7956, g79596, g79645, g79704, g79708, g79741, g79747, g79748, g7975, g7976, g7977, g79795, g798, g7980,
g79809, g79810, g79817, g7985, g79857, g79884, g799, g79906, g7991, g7992, g79920, g7993, g79938, g7994, g79975, g7998, g8, g800, g80006, g80007, g80013, g80014, g80025, g80047, g80053,
g80063, g8007, g80073, g80079, g80083, g80090, g8012, g8013, g80133, g80137, g8015, g80175, g80180, g80205, g8022, g80224, g80233, g8024, g80240, g80247, g80250, g8027, g80275, g80284, g8029,
g80300, g80313, g80317, g80329, g8041, g8060, g8061, g8064, g8065, g8066, g8067, g8068, g8079, g8084, g8087, g809, g8090, g8091, g8093, g8094, g8096, g8097, g8098, g8103, g8104,
g8105, g8111, g8112, g812, g8128, g8133, g8135, g8136, g8138, g8159, g8160, g8162, g8164, g8168, g8170, g8171, g8178, g8185, g8187, g8190, g8192, g8194, g82, g8206, g8207,
g8208, g8216, g8217, g8219, g8220, g8221, g8222, g8223, g8224, g8225, g824, g825, g8256, g8266, g8267, g8268, g8269, g8272, g8277, g8281, g8284, g8285, g8287, g8295, g8296,
g8298, g83, g8300, g8311, g8314, g832, g8321, g833, g8340, g8345, g8346, g835, g8354, g8356, g8357, g8361, g8362, g8363, g8370, g8375, g8381, g8383, g8394, g8395, g8399,
g8402, g8404, g8409, g841, g8418, g8421, g8422, g8428, g8436, g8437, g8439, g8448, g8449, g8451, g8455, g8469, g8470, g8475, g8476, g8483, g8484, g8489, g849, g8490, g8494,
g8495, g8496, g85, g850, g8505, g8509, g8510, g8520, g8523, g8527, g8529, g8530, g8532, g8534, g8541, g8543, g8544, g855, g8554, g8563, g8564, g857, g8572, g8573, g8574,
g8584, g8589, g8592, g8593, g8598, g8601, g8623, g8636, g8641, g8644, g865, g8650, g8651, g8655, g8660, g8662, g8670, g8679, g8680, g8687, g8688, g8689, g8690, g8692, g8695,
g8698, g87, g8704, g8706, g8708, g8713, g8716, g8717, g8720, g8721, g8726, g8734, g8738, g8740, g8741, g8742, g8743, g8747, g8748, g875, g8753, g8754, g8755, g8758, g876,
g8760, g8762, g8763, g8766, g8767, g8770, g8778, g8786, g8787, g8788, g8793, g880, g8800, g8801, g8808, g8809, g8810, g8811, g8815, g882, g8822, g8831, g8836, g8839, g8843,
g8845, g8846, g8855, g8857, g8859, g8860, g8861, g8862, g8864, g8865, g8887, g8891, g8894, g8900, g8901, g8902, g8903, g8908, g8909, g8910, g8918, g8919, g8933, g8938, g894,
g8940, g8944, g8947, g8949, g8953, g8958, g896, g8968, g8975, g8984, g8985, g8989, g8999, g90, g9002, g9003, g9004, g901, g9014, g9015, g9017, g9025, g9029, g903, g9042,
g9043, g9045, g9059, g9064, g9066, g9068, g9070, g9071, g9074, g9076, g9077, g9079, g9080, g9084, g9085, g9093, g9094, g9095, g9099, g910, g9100, g9101, g9110, g9111, g9114,
g9115, g9119, g912, g9121, g9122, g9124, g9125, g9129, g9132, g9134, g9140, g9141, g9144, g9147, g9148, g9150, g9158, g9162, g9164, g9166, g9167, g917, g9175, g9186, g9187,
g9188, g919, g9193, g9195, g9197, g9204, g9206, g9213, g9214, g9218, g9222, g9225, g9227, g9229, g9232, g924, g9244, g9246, g9248, g925, g9252, g9260, g9262, g9265, g9268,
g9274, g9276, g9277, g928, g9288, g9292, g9295, g9296, g9297, g93, g9300, g9304, g9310, g9311, g9312, g9318, g932, g9320, g9321, g9323, g9325, g9326, g9328, g9329, g9333,
g9337, g9338, g9339, g9341, g9347, g9350, g9353, g9355, g9361, g9364, g9368, g9369, g9372, g9373, g9374, g9379, g9380, g9384, g9387, g9392, g940, g9407, g9408, g9412, g9420,
g9421, g9429, g943, g9435, g9440, g9444, g9447, g9448, g945, g9452, g9457, g9459, g947, g9475, g9477, g9479, g9480, g9487, g9495, g9496, g9499, g9502, g9511, g9514, g9516,
g9517, g952, g9521, g9524, g9525, g9528, g953, g9531, g9539, g9551, g9556, g9558, g9560, g9561, g9564, g9566, g9568, g9569, g9570, g9571, g9573, g9577, g9584, g9589, g959,
g9593, g9595, g9596, g9598, g9611, g9612, g9615, g9622, g9623, g9627, g9628, g9629, g9631, g9633, g9636, g9637, g9639, g964, g9640, g9644, g9650, g9658, g966, g9662, g9664,
g9669, g9674, g9677, g9690, g9692, g9698, g97, g9701, g9712, g9722, g9725, g9738, g9743, g9748, g9753, g9760, g9768, g9788, g9792, g9794, g9797, g9799, g9805, g9806, g9807,
g9816, g9819, g9820, g9821, g9823, g9824, g9827, g983, g9836, g9839, g9840, g9845, g9848, g9849, g9854, g9855, g9859, g986, g9860, g9873, g9874, g9875, g9878, g988, g9881,
g9885, g9887, g9888, g9891, g9892, g9906, g9907, g9908, g9909, g9914, g9917, g992, g9920, g9921, g9922, g9924, g9926, g9927, g993, g9931, g9937, g9940, g9948, g9952, g9956,
g9964, g9969, g9970, g9975, g9978, g998, g9980, g9987, g9991, g9992, g9997, g9999, maker-scaffold00001-augustus-gene-0.20, maker-scaffold00001-augustus-gene-3.40, maker-scaffold00002-augustus-gene-0.39, maker-scaffold00002-augustus-gene-1.33, maker-scaffold00002-augustus-gene-1.34, maker-scaffold00002-augustus-gene-2.36, maker-scaffold00002-augustus-gene-3.25, maker-scaffold00002-snap-gene-0.44, maker-scaffold00002-snap-gene-2.39, maker-scaffold00003-augustus-gene-3.12, maker-scaffold00003-snap-gene-1.38, maker-scaffold00003-snap-gene-2.39, maker-scaffold00003-snap-gene-2.41,
maker-scaffold00004-augustus-gene-2.31, maker-scaffold00004-snap-gene-0.44, maker-scaffold00004-snap-gene-1.38, maker-scaffold00004-snap-gene-1.40, maker-scaffold00005-augustus-gene-0.26, maker-scaffold00005-augustus-gene-1.40, maker-scaffold00006-snap-gene-1.56, maker-scaffold00006-snap-gene-2.47, maker-scaffold00006-snap-gene-2.48, maker-scaffold00008-snap-gene-1.33, maker-scaffold00008-snap-gene-2.61, maker-scaffold00009-augustus-gene-1.31, maker-scaffold00009-snap-gene-0.38, maker-scaffold00009-snap-gene-0.39, maker-scaffold00009-snap-gene-0.40, maker-scaffold00010-augustus-gene-1.34, maker-scaffold00010-augustus-gene-1.35, maker-scaffold00010-snap-gene-0.38, maker-scaffold00010-snap-gene-2.54, maker-scaffold00011-augustus-gene-0.28, maker-scaffold00011-augustus-gene-1.32, maker-scaffold00011-augustus-gene-1.33, maker-scaffold00011-augustus-gene-1.35, maker-scaffold00011-augustus-gene-2.40, maker-scaffold00011-snap-gene-0.32,
maker-scaffold00012-augustus-gene-1.34, maker-scaffold00012-augustus-gene-1.35, maker-scaffold00012-augustus-gene-2.37, maker-scaffold00013-augustus-gene-0.31, maker-scaffold00013-augustus-gene-1.49, maker-scaffold00013-snap-gene-0.32, maker-scaffold00013-snap-gene-1.58, maker-scaffold00013-snap-gene-2.32, maker-scaffold00014-snap-gene-0.23, maker-scaffold00014-snap-gene-0.24, maker-scaffold00016-augustus-gene-2.25, maker-scaffold00017-augustus-gene-0.33, maker-scaffold00017-snap-gene-1.65, maker-scaffold00017-snap-gene-1.67, maker-scaffold00017-snap-gene-1.72, maker-scaffold00018-augustus-gene-0.30, maker-scaffold00018-augustus-gene-1.48, maker-scaffold00018-augustus-gene-2.26, maker-scaffold00019-augustus-gene-1.40, maker-scaffold00019-snap-gene-0.43, maker-scaffold00021-augustus-gene-0.52, maker-scaffold00021-augustus-gene-2.25, maker-scaffold00021-snap-gene-0.54, maker-scaffold00021-snap-gene-2.26, maker-scaffold00022-augustus-gene-0.38,
maker-scaffold00022-augustus-gene-1.33, maker-scaffold00022-augustus-gene-1.35, maker-scaffold00022-augustus-gene-1.37, maker-scaffold00022-snap-gene-1.38, maker-scaffold00023-augustus-gene-0.21, maker-scaffold00023-augustus-gene-1.29, maker-scaffold00023-augustus-gene-2.10, maker-scaffold00023-snap-gene-0.30, maker-scaffold00024-augustus-gene-0.35, maker-scaffold00024-augustus-gene-2.20, maker-scaffold00024-augustus-gene-2.21, maker-scaffold00024-snap-gene-0.43, maker-scaffold00024-snap-gene-0.44, maker-scaffold00024-snap-gene-1.54, maker-scaffold00024-snap-gene-1.55, maker-scaffold00024-snap-gene-1.56, maker-scaffold00026-augustus-gene-1.32, maker-scaffold00026-snap-gene-1.44, maker-scaffold00027-augustus-gene-0.31, maker-scaffold00027-augustus-gene-1.27, maker-scaffold00027-snap-gene-0.34, maker-scaffold00028-augustus-gene-0.46, maker-scaffold00028-augustus-gene-0.47, maker-scaffold00029-snap-gene-1.38, maker-scaffold00030-augustus-gene-1.54,
maker-scaffold00030-snap-gene-2.13, maker-scaffold00030-snap-gene-2.15, maker-scaffold00032-augustus-gene-0.16, maker-scaffold00032-augustus-gene-1.45, maker-scaffold00033-snap-gene-0.24, maker-scaffold00033-snap-gene-1.42, maker-scaffold00033-snap-gene-1.44, maker-scaffold00033-snap-gene-2.11, maker-scaffold00034-augustus-gene-0.21, maker-scaffold00034-augustus-gene-2.7, maker-scaffold00036-augustus-gene-1.33, maker-scaffold00036-snap-gene-0.42, maker-scaffold00038-augustus-gene-1.29, maker-scaffold00038-augustus-gene-2.18, maker-scaffold00038-snap-gene-1.33, maker-scaffold00040-augustus-gene-1.31, maker-scaffold00040-augustus-gene-1.32, maker-scaffold00040-snap-gene-2.16, maker-scaffold00041-augustus-gene-1.29, maker-scaffold00041-snap-gene-0.44, maker-scaffold00042-augustus-gene-0.32, maker-scaffold00042-augustus-gene-1.39, maker-scaffold00042-augustus-gene-1.40, maker-scaffold00042-augustus-gene-2.17, maker-scaffold00042-augustus-gene-2.18,
maker-scaffold00042-snap-gene-1.42, maker-scaffold00043-augustus-gene-1.39, maker-scaffold00043-augustus-gene-1.40, maker-scaffold00043-augustus-gene-2.10, maker-scaffold00045-snap-gene-1.62, maker-scaffold00045-snap-gene-1.68, maker-scaffold00046-augustus-gene-1.27, maker-scaffold00046-augustus-gene-1.28, maker-scaffold00046-snap-gene-0.33, maker-scaffold00046-snap-gene-0.34, maker-scaffold00047-augustus-gene-1.34, maker-scaffold00047-snap-gene-0.23, maker-scaffold00047-snap-gene-1.38, maker-scaffold00048-augustus-gene-1.49, maker-scaffold00048-snap-gene-1.54, maker-scaffold00049-snap-gene-0.37, maker-scaffold00049-snap-gene-1.50, maker-scaffold00050-snap-gene-0.38, maker-scaffold00050-snap-gene-1.60, maker-scaffold00050-snap-gene-1.61, maker-scaffold00051-augustus-gene-0.23, maker-scaffold00051-augustus-gene-1.41, maker-scaffold00051-augustus-gene-1.42, maker-scaffold00051-snap-gene-0.25, maker-scaffold00052-augustus-gene-1.51,
maker-scaffold00052-augustus-gene-1.52, maker-scaffold00052-augustus-gene-1.56, maker-scaffold00052-snap-gene-1.60, maker-scaffold00052-snap-gene-1.64, maker-scaffold00053-augustus-gene-1.46, maker-scaffold00053-snap-gene-1.50, maker-scaffold00054-augustus-gene-0.21, maker-scaffold00054-augustus-gene-1.41, maker-scaffold00054-augustus-gene-1.42, maker-scaffold00054-augustus-gene-1.43, maker-scaffold00054-augustus-gene-1.44, maker-scaffold00054-augustus-gene-1.45, maker-scaffold00054-snap-gene-1.48, maker-scaffold00057-augustus-gene-1.52, maker-scaffold00058-augustus-gene-1.27, maker-scaffold00058-augustus-gene-1.28, maker-scaffold00058-snap-gene-0.45, maker-scaffold00058-snap-gene-1.32, maker-scaffold00059-augustus-gene-1.42, maker-scaffold00060-snap-gene-1.66, maker-scaffold00060-snap-gene-1.68, maker-scaffold00060-snap-gene-1.70, maker-scaffold00061-snap-gene-0.35, maker-scaffold00062-augustus-gene-0.20, maker-scaffold00062-snap-gene-0.22,
maker-scaffold00062-snap-gene-0.25, maker-scaffold00063-augustus-gene-0.32, maker-scaffold00063-snap-gene-0.33, maker-scaffold00063-snap-gene-0.34, maker-scaffold00063-snap-gene-1.48, maker-scaffold00063-snap-gene-1.49, maker-scaffold00064-augustus-gene-0.30, maker-scaffold00064-augustus-gene-0.33, maker-scaffold00064-snap-gene-0.36, maker-scaffold00064-snap-gene-0.37, maker-scaffold00065-augustus-gene-0.26, maker-scaffold00065-augustus-gene-1.27, maker-scaffold00066-augustus-gene-1.28, maker-scaffold00066-snap-gene-0.53, maker-scaffold00067-augustus-gene-1.37, maker-scaffold00068-augustus-gene-0.47, maker-scaffold00068-augustus-gene-1.31, maker-scaffold00069-augustus-gene-0.32, maker-scaffold00069-augustus-gene-0.35, maker-scaffold00069-augustus-gene-1.60, maker-scaffold00069-snap-gene-0.38, maker-scaffold00070-augustus-gene-1.49, maker-scaffold00070-snap-gene-1.54, maker-scaffold00071-augustus-gene-0.16, maker-scaffold00071-augustus-gene-0.17,
maker-scaffold00071-snap-gene-1.35, maker-scaffold00071-snap-gene-1.38, maker-scaffold00072-snap-gene-0.26, maker-scaffold00073-augustus-gene-0.22, maker-scaffold00073-augustus-gene-1.37, maker-scaffold00073-augustus-gene-1.40, maker-scaffold00074-augustus-gene-0.31, maker-scaffold00075-snap-gene-0.39, maker-scaffold00075-snap-gene-1.29, maker-scaffold00076-augustus-gene-1.49, maker-scaffold00077-snap-gene-1.32, maker-scaffold00077-snap-gene-1.33, maker-scaffold00078-snap-gene-0.48, maker-scaffold00078-snap-gene-0.50, maker-scaffold00078-snap-gene-0.53, maker-scaffold00078-snap-gene-1.48, maker-scaffold00079-augustus-gene-0.30, maker-scaffold00079-augustus-gene-1.39, maker-scaffold00080-augustus-gene-1.33, maker-scaffold00080-augustus-gene-1.35, maker-scaffold00081-augustus-gene-0.21, maker-scaffold00081-augustus-gene-0.23, maker-scaffold00081-snap-gene-1.35, maker-scaffold00081-snap-gene-1.38, maker-scaffold00082-augustus-gene-0.35,
maker-scaffold00082-snap-gene-0.37, maker-scaffold00083-augustus-gene-0.28, maker-scaffold00083-augustus-gene-0.30, maker-scaffold00083-snap-gene-0.34, maker-scaffold00083-snap-gene-0.36, maker-scaffold00084-augustus-gene-0.30, maker-scaffold00084-augustus-gene-1.42, maker-scaffold00084-snap-gene-0.31, maker-scaffold00084-snap-gene-0.32, maker-scaffold00084-snap-gene-1.43, maker-scaffold00085-augustus-gene-1.38, maker-scaffold00085-snap-gene-0.42, maker-scaffold00085-snap-gene-1.49, maker-scaffold00087-snap-gene-0.45, maker-scaffold00087-snap-gene-0.47, maker-scaffold00088-augustus-gene-1.42, maker-scaffold00090-augustus-gene-0.35, maker-scaffold00090-snap-gene-1.51, maker-scaffold00091-augustus-gene-0.40, maker-scaffold00091-augustus-gene-1.38, maker-scaffold00092-augustus-gene-0.39, maker-scaffold00092-augustus-gene-0.41, maker-scaffold00092-snap-gene-1.43, maker-scaffold00092-snap-gene-1.45, maker-scaffold00093-augustus-gene-0.49,
maker-scaffold00093-augustus-gene-1.45, maker-scaffold00093-augustus-gene-1.46, maker-scaffold00093-snap-gene-0.50, maker-scaffold00094-augustus-gene-0.24, maker-scaffold00094-augustus-gene-1.36, maker-scaffold00094-augustus-gene-1.37, maker-scaffold00095-augustus-gene-1.49, maker-scaffold00096-augustus-gene-0.29, maker-scaffold00096-augustus-gene-1.43, maker-scaffold00097-augustus-gene-0.31, maker-scaffold00097-augustus-gene-0.33, maker-scaffold00097-snap-gene-1.26, maker-scaffold00098-snap-gene-0.35, maker-scaffold00098-snap-gene-0.37, maker-scaffold00100-augustus-gene-0.33, maker-scaffold00100-augustus-gene-0.36, maker-scaffold00101-augustus-gene-0.31, maker-scaffold00101-augustus-gene-0.32, maker-scaffold00101-augustus-gene-1.36, maker-scaffold00101-augustus-gene-1.37, maker-scaffold00102-augustus-gene-1.24, maker-scaffold00103-snap-gene-1.35, maker-scaffold00104-snap-gene-0.34, maker-scaffold00104-snap-gene-0.36, maker-scaffold00105-augustus-gene-0.36,
maker-scaffold00105-augustus-gene-1.38, maker-scaffold00105-snap-gene-0.43, maker-scaffold00105-snap-gene-1.40, maker-scaffold00105-snap-gene-1.41, maker-scaffold00106-augustus-gene-0.43, maker-scaffold00107-augustus-gene-0.51, maker-scaffold00108-snap-gene-0.30, maker-scaffold00109-augustus-gene-0.35, maker-scaffold00109-augustus-gene-1.24, maker-scaffold00109-augustus-gene-1.25, maker-scaffold00109-snap-gene-0.42, maker-scaffold00109-snap-gene-1.30, maker-scaffold00110-augustus-gene-0.42, maker-scaffold00110-augustus-gene-1.43, maker-scaffold00110-augustus-gene-1.44, maker-scaffold00110-snap-gene-1.49, maker-scaffold00111-augustus-gene-0.27, maker-scaffold00111-augustus-gene-0.29, maker-scaffold00111-snap-gene-0.32, maker-scaffold00112-augustus-gene-0.18, maker-scaffold00112-augustus-gene-1.36, maker-scaffold00112-augustus-gene-1.37, maker-scaffold00112-augustus-gene-1.38, maker-scaffold00112-augustus-gene-1.40, maker-scaffold00112-augustus-gene-1.41,
maker-scaffold00114-snap-gene-0.40, maker-scaffold00114-snap-gene-1.22, maker-scaffold00114-snap-gene-1.23, maker-scaffold00118-augustus-gene-0.24, maker-scaffold00119-augustus-gene-0.29, maker-scaffold00119-augustus-gene-1.32, maker-scaffold00121-snap-gene-0.27, maker-scaffold00121-snap-gene-1.34, maker-scaffold00123-snap-gene-0.40, maker-scaffold00123-snap-gene-1.38, maker-scaffold00124-snap-gene-0.32, maker-scaffold00124-snap-gene-0.34, maker-scaffold00124-snap-gene-1.30, maker-scaffold00125-snap-gene-0.44, maker-scaffold00127-augustus-gene-0.30, maker-scaffold00127-augustus-gene-0.31, maker-scaffold00128-augustus-gene-0.41, maker-scaffold00129-snap-gene-0.25, maker-scaffold00130-snap-gene-0.33, maker-scaffold00130-snap-gene-1.30, maker-scaffold00132-snap-gene-0.39, maker-scaffold00133-augustus-gene-1.20, maker-scaffold00133-snap-gene-0.44, maker-scaffold00133-snap-gene-1.27, maker-scaffold00133-snap-gene-1.31,
maker-scaffold00134-augustus-gene-0.40, maker-scaffold00134-snap-gene-0.41, maker-scaffold00135-augustus-gene-0.37, maker-scaffold00135-augustus-gene-1.31, maker-scaffold00135-snap-gene-0.38, maker-scaffold00135-snap-gene-1.40, maker-scaffold00136-augustus-gene-0.32, maker-scaffold00136-augustus-gene-1.33, maker-scaffold00136-snap-gene-0.36, maker-scaffold00137-augustus-gene-0.27, maker-scaffold00137-augustus-gene-0.30, maker-scaffold00137-augustus-gene-0.31, maker-scaffold00137-snap-gene-1.31, maker-scaffold00138-snap-gene-0.44, maker-scaffold00138-snap-gene-0.45, maker-scaffold00139-augustus-gene-1.25, maker-scaffold00139-snap-gene-0.35, maker-scaffold00140-augustus-gene-0.32, maker-scaffold00141-snap-gene-0.36, maker-scaffold00142-augustus-gene-1.38, maker-scaffold00142-snap-gene-0.21, maker-scaffold00143-augustus-gene-0.29, maker-scaffold00143-augustus-gene-0.31, maker-scaffold00143-augustus-gene-1.24, maker-scaffold00143-snap-gene-0.34
